Cell cycle organisation > DNA replication > initiation > GINS DNA replication fork maintenance complex > component PSF3
Capsicum annuum, MapMan bin assignment (PLAZA 5.0)

Identifier: 13.2.2.5.3
Parent bin: Cell cycle organisation > DNA replication > initiation > GINS DNA replication fork maintenance complex

Genes assigned to this bin (1):
- CAN.G1489.22
